Pathway: Ribosome biogenesis in eukaryotes - Ogataea parapolymorpha
KEGG pathway opa03008
Organism: Ogataea parapolymorpha (Eukaryotes > Fungi > Ascomycetes > Pichiomycetes)
Genes are placed on KEGG's reference pathway by orthology. The organism may not use every step.
Class: Genetic Information Processing > Translation

Genes
* HPODL_04318: Casein kinase II subunit beta [K03115]
* HPODL_02884: Beta regulatory subunit of casein kinase 2, a Ser/Thr protein kinase [K03115]
* HPODL_01572: Casein kinase II subunit alpha [K03097; EC 2.7.11.1]
* HPODL_04421: Casein kinase II subunit alpha [K03097; EC 2.7.11.1]
* HPODL_01125: U3 snoRNP protein involved in maturation of pre-18S rRNA [K14544]
* HPODL_05048: putative ribosomal rna-processing protein [K14545]
* HPODL_02314: hypothetical protein [K14546]
* HPODL_03141: hypothetical protein [K14546]
* HPODL_00516: U3 small nucleolar RNA-associated protein 8 [K14547]
* HPODL_03566: U3 small nucleolar RNA-associated protein 4 [K14548]
* HPODL_03207: U3 small nucleolar RNA-associated protein 15 [K14549]
* HPODL_01402: Nucleolar protein, component of the small subunit (SSU) processome containing the U3 snoRNA [K14550]
* HPODL_02258: NAN1 U3 snoRNP protein [K14552]
* HPODL_02057: U3 snoRNA associated protein [K14553]
* HPODL_00590: U3 small nucleolar RNA-associated protein 21 [K14554]
* HPODL_02182: U3 small nucleolar RNA-associated protein 13 [K14555]
* HPODL_05006: U3 small nucleolar RNA-associated protein 12 [K14556]
* HPODL_02112: hypothetical protein [K14557]
* HPODL_04081: Periodic tryptophan protein 2 [K14558]
* HPODL_02514: U3 small nucleolar RNA-associated protein MPP10 [K14559]
* HPODL_01493: U3 small nucleolar ribonucleoprotein IMP3 [K14560]
* HPODL_03316: U3 small nucleolar ribonucleoprotein IMP4 [K14561]
* HPODL_02333: rRNA 2'-O-methyltransferase fibrillarin [K14563; EC 2.1.1.-]
* HPODL_04385: Nucleolar protein 56 [K14564]
* HPODL_01468: Nucleolar protein 58 [K14565]
* HPODL_02711: ribonucleoprotein-associated protein [K12845]
* HPODL_04067: Centromere/microtubule-binding protein CBF5 [K11131; EC 5.4.99.-]
* HPODL_02076: hypothetical protein [K11129]
* HPODL_01087: Protein component of the H/ACA snoRNP pseudouridylase complex [K11128]
* HPODL_00449: rRNA-processing protein FCF1 [K14566]
* HPODL_00945: U3 small nucleolar RNA-associated protein [K14567]
* HPODL_03688: ribonuclease III [K03685; EC 3.1.26.3]
* HPODL_00411: Ribosomal RNA small subunit methyltransferase NEP1 [K14568; EC 2.1.1.260]
* HPODL_02701: Ribosome biogenesis protein BMS1 [K14569]
* HPODL_02897: hypothetical protein [K14521; EC 2.3.1.-]
* HPODL_04134: RNA 3'-terminal phosphate cyclase-like protein [K11108]
* HPODL_02233: hypothetical protein [K01164; EC 3.1.26.5]
* HPODL_00348: hypothetical protein [K14522; EC 3.1.26.5]
* HPODL_00659: hypothetical protein [K03538; EC 3.1.26.5]
* HPODL_05368: hypothetical protein [K03537; EC 3.1.26.5]
* HPODL_03166: Subunit of both RNase MRP and nuclear RNase P [K03539; EC 3.1.26.5]
* HPODL_05085: hypothetical protein [K14531]
* HPODL_02822: hypothetical protein [K14530; EC 3.1.26.5]
* HPODL_00534: hypothetical protein [K14570; EC 3.1.-.-]
* HPODL_03219: RNA exonuclease 1 [K14570; EC 3.1.-.-]
* HPODL_00770: Oligoribonuclease, mitochondrial [K13288; EC 3.1.-.-]
* HPODL_03406: 5'-3' exoribonuclease 1 [K12618; EC 3.1.13.-]
* HPODL_04821: 5'-3' exoribonuclease 2 [K12619; EC 3.1.13.-]
* HPODL_04512: Nucleolar GTP-binding protein 1 [K06943]
* HPODL_00767: Nucleolar GTP-binding protein 2 [K14537]
* HPODL_01486: Nuclear GTP-binding protein NUG1 [K14538]
* HPODL_03417: Ribosome biogenesis ATPase RIX7 [K14571]
* HPODL_04922: Midasin [K14572]
* HPODL_01883: NOP4 Nucleolar protein [K14573]
* HPODL_02679: 20S-pre-rRNA D-site endonuclease NOB1 [K11883]
* HPODL_01359: putative casein kinase I [K14758; EC 2.7.11.1]
* HPODL_02779: GTP-binding nuclear protein GSP1/Ran [K07936]
* HPODL_04872: Exportin-1 [K14290]
* HPODL_03853: 60S ribosomal export protein NMD3 [K07562]
* HPODL_04004: mRNA export factor MEX67 [K14284]
* HPODL_01598: mRNA transport regulator MTR2 [K14543]
* HPODL_02028: Eukaryotic translation initiation factor 6 [K03264]
* HPODL_01765: Ribosome maturation protein SDO1 [K14574]
* HPODL_03519: Ribosome assembly protein 1 [K14536; EC 3.6.5.-]
* HPODL_02708: putative GTPase involved in 60S ribosomal subunit biogenesis [K14539; EC 3.6.1.-]
* HPODL_01946: protein AFG2 [K14575]
* HPODL_04387: nucleotide kinase/nuclear protein involved oxidative stress response [K18532; EC 2.7.4.3]
* HPODL_00952: putative ribosomal RNA processing protein (10) [K07178; EC 2.7.11.1]
* HPODL_02201: Serine/threonine-protein kinase RIO2 [K07179; EC 2.7.11.1]
* HPODL_05381: 18S ribosomal RNA [K01979]
* HPODL_05380: 28S ribosomal RNA [K01982]
